Pathway: Monobactam biosynthesis - Kwoniella europaea
KEGG pathway ker00261
Organism: Kwoniella europaea (Eukaryotes > Fungi > Basidiomycetes > Tremellomycetes)
Genes are placed on KEGG's reference pathway by orthology. The organism may not use every step.
Class: Metabolism > Biosynthesis of other secondary metabolites

Monobactams are beta-lactam antibiotics containing a monocyclic beta-lactam nucleus, which is structurally different from penicillin and cephalosporin core structures with another fused ring. This diagram shows biosynthesis of nocardicin A, a naturally occurring monobactam, via the pentapeptide formed by condensation of L-4-hydroxyphenylglycine (L-pHPG), L-arginine and L-serine. Other naturally occurring monobactams are also shown but the biosynthetic pathway is not yet fully characterized. Sulfazecin and other 3-aminomonobactamic acid derivatives are derived from serine or threonine, and tabtoxinine-beta-lactam is a phytotoxin. Aztreonam, a synthetic monobactam originally isolated as SQ 26,180 from Chromobacterium violaceum, is the first clinically used monobactam.

## Reactions
L-Aspartate => 4-Phospho-L-aspartate. ATP + L-Aspartate <=> ADP + 4-Phospho-L-aspartate (R00480, EC 2.7.2.4). Catalysed by aspartate kinase: V865_001796 (91100600).
Sulfate => Adenylyl sulfate. ATP + Sulfate <=> Diphosphate + Adenylyl sulfate (R00529, EC 2.7.7.4). Catalysed by sulfate adenylyltransferase: V865_001657 (91100461).

## Other genes on the map
V865_000926 (91099730): (RefSeq) aspartate-semialdehyde dehydrogenase [K00133; EC 1.2.1.11]
